Organism: Candidatus Nanopelagicus limnae. Proteins placed by automatic annotation (unreviewed entries).

Sub-pathway: dUMP from dCTP
Step 1 of 1: dCTP deaminase (dUMP-forming) (EC 3.5.4.30). Genes: dcd (B1s21122_00275, A0A286S9P1)
  dCTP + 2 H2O = dUMP + NH4(+) + diphosphate [RHEA:19205]

Sub-pathway: dUMP from dCTP (dUTP route)
Step 2 of 2: dUTP diphosphatase (EC 3.6.1.23). Genes: dut (B1s21122_02480, A0A249JXG1)
  dUTP + H2O = dUMP + diphosphate + H(+) [RHEA:10248]

Pathway: dUMP biosynthesis (pyrimidine metabolism) in Candidatus Nanopelagicus limnae.
